L-valine biosynthesis in Mycolicibacterium poriferae

Class: Amino-acid biosynthesis. Proteins placed by automatic annotation (unreviewed entries).

Sub-pathway: L-valine from pyruvate
Step 1 of 4: acetolactate synthase (EC 2.2.1.6). Genes: MPOR_13020 (A0A6N4V453), ilvH (MPOR_24570, A0A6N4V9V8), ilvB (MPOR_24560, A0A6N4VBB6), MPOR_50720 (A0A6N4VEF5), ilvX (MPOR_53130, A0A6N4VL23)
  2 pyruvate + H(+) = (2S)-2-acetolactate + CO2 [RHEA:25249]
Step 2 of 4: ketol-acid reductoisomerase (NADP(+)) (EC 1.1.1.86); ketol-acid reductoisomerase [NAD(P)(+)] (EC 1.1.1.383). Genes: ilvC (MPOR_24580, A0A6N4V6W6)
  (2R)-2,3-dihydroxy-3-methylbutanoate + NADP(+) = (2S)-2-acetolactate + NADPH + H(+) [RHEA:22068]
  (2R,3R)-2,3-dihydroxy-3-methylpentanoate + NADP(+) = (S)-2-ethyl-2-hydroxy-3-oxobutanoate + NADPH + H(+) [RHEA:13493]
Step 3 of 4: dihydroxy-acid dehydratase (EC 4.2.1.9). Genes: ilvD_1 (MPOR_07350, A0A6N4V5M1), ilvD_2 (MPOR_30540, A0A6N4VD85)
  (2R,3R)-2,3-dihydroxy-3-methylpentanoate = (S)-3-methyl-2-oxopentanoate + H2O [RHEA:27694]
  (2R)-2,3-dihydroxy-3-methylbutanoate = 3-methyl-2-oxobutanoate + H2O [RHEA:24809]
Step 4 of 4: branched-chain-amino-acid transaminase (EC 2.6.1.42). Genes: ilvE_2 (MPOR_38790, A0A6N4VFG5)
  L-isoleucine + 2-oxoglutarate = (S)-3-methyl-2-oxopentanoate + L-glutamate [RHEA:24801]
  L-leucine + 2-oxoglutarate = 4-methyl-2-oxopentanoate + L-glutamate [RHEA:18321]
  L-valine + 2-oxoglutarate = 3-methyl-2-oxobutanoate + L-glutamate [RHEA:24813]
Step 4 of 4: branched-chain-amino-acid transaminase (EC 2.6.1.42). Genes: ilvE_1 (MPOR_17190, A0A6N4V9C9)
  L-isoleucine + 2-oxoglutarate = (S)-3-methyl-2-oxopentanoate + L-glutamate [RHEA:24801]
  L-valine + 2-oxoglutarate = 3-methyl-2-oxobutanoate + L-glutamate [RHEA:24813]
  L-leucine + 2-oxoglutarate = 4-methyl-2-oxopentanoate + L-glutamate [RHEA:18321]
